[NiFe] hydrogenase maturation in Atlantibacter hermannii NBRC 105704

Class: Protein modification. Proteins placed by automatic annotation (unreviewed entries).

Member. Genes: hypF (EH105704_04_01660, H5V1R4)
  C-terminal L-cysteinyl-[HypE protein] + carbamoyl phosphate + ATP + H2O = C-terminal S-carboxamide-L-cysteinyl-[HypE protein] + AMP + phosphate + diphosphate + H(+) [RHEA:55636]
Other members. Genes: hybG (EH105704_04_01740, H5V1S2), hypC (EH105704_06_01450, H5V2T6)
